# Menaquinol Biosythesis (PW485808)

Organism: Hafnia alvei ATCC 51873
Category: Metabolic
Propagated by homology from PW001897

## Summary
Menaquinol biosynthesis starts with chorismate being metabolized into isochorismate through a isochorismate synthase. Isochorismate then interacts with 2-oxoglutare and a hydrogen ion through a 2-succinyl-5-enolpyruvyl-6-hydroxy-3-cyclohexene-1-carboxylate synthase resulting in the release of a carbon dioxide and a 2-succinyl-5-enolpyruvyl-6-hydroxy-3-cyclohexene-1-carboxylate. The latter compound then interacts with (1R,6R)-2-succinyl-6-hydroxy-2,4-cyclohexadiene-1-carboxylate synthase resulting in the release of a pyruvate and a (1R,6R)-6-hydroxy-2-succinylcyclohexa-2,4-diene-1-carboxylate. This compound is the dehydrated through a o-succinylbenzoate synthase resulting in the release of a water molecule and a 2-succinylbenzoate. This compound then interacts with a coenzyme A and an ATP through a o-succinylbenzoate CoA ligase resulting in the release of a diphosphate, a AMP and a succinylbenzoyl-CoA. The latter compound interacts with a hydrogen ion through a 1,4-dihydroxy-2-naphthoyl-CoA synthase resulting in the release of a water molecule or a 1,4-dihydroxy-2-naphthoyl-CoA. This compound then interacts with water through a 1,4-dihydroxy-2-naphthoyl-CoA thioesterase resulting in the release of a coenzyme A, a hydrogen ion and a 1,4-dihydroxy-2-naphthoate. The 1,4-dihydroxy-2-naphthoate can interact with either farnesylfarnesylgeranyl-PP or octaprenyl diphosphate and a hydrogen ion through a 1,4-dihydroxy-2-naphthoate octaprenyltransferase resulting in a release of a carbon dioxide, a pyrophosphate and a demethylmenaquinol-8. This compound then interacts with SAM through a bifunctional 2-octaprenyl-6-methoxy-1,4-benzoquinone methylase and S-adenosylmethionine:2-DMK methyltransferase resulting in a hydrogen ion, a s-adenosyl-L-homocysteine and a menaquinol.

## Proteins
Isochorismate synthase; 2-succinyl-6-hydroxy-2,4-cyclohexadiene-1-carboxylate synthase; o-succinylbenzoate synthase; Long-chain-fatty-acid--CoA ligase; Enoyl-CoA Hydratase; 1,4-dihydroxy-2-naphthoate octaprenyltransferase; Ubiquinone/menaquinone biosynthesis C-methyltransferase UbiE

## Genes in the diagram
menF, HMPREF0454_03417, menH, menC, HMPREF0454_00685, HMPREF0454_02175, menI, menA, ubiE, HMPREF0454_01979, HMPREF0454_01982, HMPREF0454_02527

## Compounds and other labels in the diagram
(1R,6R)-6-hydroxy-2-succinylcyclohexa-2,4-diene-1-carboxylate; 1,4-dihydroxy-2-naphthoate; 1,4-dihydroxy-2-naphthoyl-CoA; 2-Demethylmenaquinol 8; 2-Demethylmenaquinone 8; 2-succinyl-5-enolpyruvyl-6-hydroxy-3-cyclohexene-1-carboxylate; 2-succinylbenzoate; 2-Succinylbenzoyl-CoA; Adenosine monophosphate; Adenosine triphosphate; Carbon dioxide; Chorismate; Coenzyme A; Farnesylfarnesylgeranyl-PP; Hydrogen; Hydrogen Ion; isochorismate; Menaquinol 8; Octaprenyl diphosphate; Oxoglutaric acid; Pyrophosphate; Pyruvic acid; S-Adenosylhomocysteine; S-Adenosylmethionine; Water

## Reactions among these elements
1. (1R,6R)-6-hydroxy-2-succinylcyclohexa-2,4-diene-1-carboxylate => 2-succinylbenzoate + Water; catalysed by  o-succinylbenzoate synthase
2. 1,4-dihydroxy-2-naphthoate + Hydrogen Ion + Farnesylfarnesylgeranyl-PP => Carbon dioxide + Pyrophosphate + 2-Demethylmenaquinol 8; catalysed by 1,4-dihydroxy-2-naphthoate octaprenyltransferase
3. 2-Demethylmenaquinol 8 + Hydrogen Ion + Hydrogen => 2-Demethylmenaquinone 8 + Hydrogen Ion; catalysed by hydrogenase
4. Hydrogen + 2 Hydrogen Ion + 2-Demethylmenaquinone 8 => 2-Demethylmenaquinone 8 + 2 Hydrogen Ion; catalysed by hydrogenase
5. Octaprenyl diphosphate + 1,4-dihydroxy-2-naphthoate + Hydrogen Ion => Carbon dioxide + Pyrophosphate + 2-Demethylmenaquinol 8; catalysed by 1,4-dihydroxy-2-naphthoate octaprenyltransferase
6. Chorismate => isochorismate; catalysed by Isochorismate synthase